5-deoxystrigol biosynthesis

Organism: Medicago truncatula
Source: MtruncatulaCyc table of 20230103 (computationally predicted pathway/genome database)

Reaction steps:
1. β-carotene <=> 9-cis-β-carotene (EC 5.2.1.14; RXN-13641)
   enzyme: β-carotene isomerase, encoded by MtrunA17_Chr1g0184911, MtrunA17_Chr1g0194531, MtrunA17_Chr3g0119841, MtrunA17_Chr7g0260531
2. 9-cis-β-carotene + dioxygen => 9-cis-10'-apo-β-carotenal + β-ionone (EC 1.13.11.68; RXN-13642)
   enzyme: 9-cis-β-carotene 9',10'-cleavage dioxygenase, encoded by MtrunA17_Chr7g0232091
3. 9-cis-10'-apo-β-carotenal + 2 dioxygen => carlactone + (2E,4E,6E)-7-hydroxy-4-methylhepta-2,4,6-trienal (EC 1.13.11.69; RXN-13643)
   enzyme: 9-cis-10'-apo-β-carotenal cleavage dioxygenase, encoded by MtrunA17_Chr3g0140171, MtrunA17_Chr7g0239801, MtrunA17_Chr7g0239811
4. carlactone + dioxygen + an oxidized electron carrier => carlactone carboxylate + a reduced two electron carrier + H+ (RXN-13644)
   no enzyme is linked to this step in the database
5. carlactone carboxylate + an oxidized electron carrier + H+ => (+)-5-deoxystrigol + a reduced two electron carrier (RXN-13645)
   no enzyme is linked to this step in the database

Genes (8): MtrunA17_Chr1g0184911, MtrunA17_Chr1g0194531, MtrunA17_Chr3g0119841, MtrunA17_Chr7g0260531, MtrunA17_Chr7g0232091, MtrunA17_Chr3g0140171, MtrunA17_Chr7g0239801, MtrunA17_Chr7g0239811

Identifier: PWY-7101
Pathway class: Plant Hormone Biosynthesis
Linked pathways: β-carotene -> β-carotene biosynthesis
Evidence in the reference record: computational

Summary (from the reference record of this pathway):
General Background Strigolactones are plant hormones that stimulate the branching and growth of symbiotic arbuscular mycorrhizal fungi, but inhibit plant shoot branching. They promote the probability of establishment of a symbiotic association between the plant and the fungi. The first strigolactone ((+)-strigol) was described from Gossypium hirsutum (cotton) infected by the root parasitic weeds Striga (witchweed) (hence the name). It has been shown that the seeds of the parasites germinated only if they were exposed to stimulant molecules present in the root exudate of the host. Although the nature of strigol was not understood at the time, it was observed that it was active at hormonal levels [PMID 17780042]. Discovery of additional strigolactones from other plants followed, such as sorgolactone from Sorghum bicolor, alectrol from Vigna unguiculata and (+)-orobanchol from Trifolium pratense (red clover). The real purpose of strigolactones, which was understood 40 years after the discovery of strigol, is to promote the formation of symbiotic associations known as arbuscular mycorrhiza, which consist of close interaction between the plants roots and Glomeromycota fungi [PMID 15944706, 16574693]. Arbuscular mycorrhiza, which are found in more than 80% of higher plant species, are one of the most ancient symbioses of land plants. The fungi acquire and deliver nutrients to the plants, which in return provide the fungi with carbohydrates produced by photosynthesis [PMID 15944687]. The lactones induce extensive hyphal branching in germinating spores of the fungi, which increases the chance of contact with the root and subsequently infecting it. The branching phenomenon has been known for more than 30 years before the identity of the chemical signal that promotes it has been traced to strigolactone. Since strigolactones are very labile and active at concentrations as low as picomolar, they are active only in close proximity to potential host roots, ensuring successful interaction between the fungi and the roots. About This Pathway Although the involvement of several dioxygenases in the pathway has been found earlier, full understanding of the earlier steps of the pathway leading to strigolactones biosynthesis was obtained only in 2012 [PMID 22422982]. The first committed step is catalyzed by a β-carotene isomerase, which converts the all-trans version of β-carotene to 9-cis-β-carotene. A dioxygenase, encoded by the CCD7 gene, cleaves this molecule between the 10' and 9' positions, producing 9-cis-10'-apo-β-carotenal (and releasing β-ionone). The key enzyme of the pathway, encoded by the CCD8 gene, catalyzes a complex reaction that involves the incorporation of two oxygen molecules and complete rearrangement, resulting in carlactone, a precursor of strigolactones that already contains some of the important structural features [PMID 22422982]. While the later steps of the pathway are not known yet, it has been proposed that only two additional steps may be necessary to obtain the synthesis of (+)-5-deoxystrigol [PMID 22422982].
